signalling > receptor kinases > RKF3 like;protein > postranslational modification > kinase > receptor like cytoplasmatic kinase VII;protein > postranslational modification > kinase
Chlamydomonas reinhardtii, MapMan bin assignment (MapMan 3, JGI v5.5)

Parent bin: signalling > receptor kinases > RKF3 like;protein > postranslational modification > kinase > receptor like cytoplasmatic kinase VII;protein > postranslational modification
Child terms with annotated genes: signalling > receptor kinases > RKF3 like;protein > postranslational modification > kinase > receptor like cytoplasmatic kinase VII;protein > postranslational modification > kinase > receptor like cytoplasmatic kinase VI;protein (1)

signalling > receptor kinases > RKF3 like;protein > postranslational modification > kinase > receptor like cytoplasmatic kinase VII;protein > postranslational modification > kinase > receptor like cytoplasmatic kinase VI;protein (1):
CHLRE_12g545950v5
